Formaldehyde degradation in Paracoccus seriniphilus

Class: One-carbon metabolism. Proteins placed by automatic annotation (unreviewed entries).

Sub-pathway: formate from formaldehyde (glutathione route)
Step 1 of 3: S-(hydroxymethyl)glutathione synthase (EC 4.4.1.22). Genes: gfa (SAMN05444959_10979, A0A239PY28)
  S-(hydroxymethyl)glutathione = glutathione + formaldehyde [RHEA:22488]
